Organism: Occultella kanbiaonis HY044, genome GCF_009708215.1 (Actinomycetota); 2 of 9 orthologous groups of one pathway present.

- LpxD, UDP-3-O-[3-hydroxymyristoyl] glucosamine N-acyltransferase (COG1044; EC 2.3.1.191): GKS42_RS06120 (WP_154793035.1, 144 aa)
- LpxP, Palmitoleoyl-ACP: Kdo2-lipid-IV acyltransferase (COG1560; EC 2.3.1.242): GKS42_RS13415 (WP_154794279.1, 326 aa)
Not found in this genome: LpxA (COG1043), LpxC (COG0774), LpxB (COG0763), LpxK (COG1663), KdsA (COG2877), KdsB (COG1212), KdtA (COG1519)

Pathway or system: Lipid A biosynthesis.
